Glycerophospholipid metabolism - Ralstonia pseudosolanacearum GMI1000
KEGG pathway rso00564
Organism: Ralstonia pseudosolanacearum GMI1000 (Prokaryotes > Bacteria > Betaproteobacteria > Ralstonia)
Derived from the reference map by orthology, which does not show that the pathway is active here.
Class: Metabolism > Lipid metabolism

Phosphatidylethanolamine (PE) biosynthesis, PA => PS => PE (module M00093, complete in this genome)
Step 1: Phosphatidate => CDP-diacylglycerol. CTP + Phosphatidate <=> Diphosphate + CDP-diacylglycerol (R01799, EC 2.7.7.41). Catalysed by phosphatidate cytidylyltransferase: cdsA (RSc1409).
Step 2: CDP-diacylglycerol => Phosphatidylserine. CDP-diacylglycerol + L-Serine <=> CMP + Phosphatidylserine (R01800, EC 2.7.8.8). Catalysed by CDP-diacylglycerol---serine O-phosphatidyltransferase: pssA (RSc2073).
Step 3: Phosphatidylserine => Phosphatidylethanolamine. Phosphatidylserine <=> Phosphatidylethanolamine + CO2 (R02055, EC 4.1.1.65). Catalysed by phosphatidylserine decarboxylase: psd (RSc2074).

Further reactions
- 1,2-Diacyl-sn-glycerol => Phosphatidate. ATP + 1,2-Diacyl-sn-glycerol <=> ADP + Phosphatidate (R02240, EC 2.7.1.107). Catalysed by diacylglycerol kinase (ATP): dgkA (RSc2085).
- Phosphatidylcholine => Choline phosphate + 1,2-Diacyl-sn-glycerol. Phosphatidylcholine + H2O <=> 1,2-Diacyl-sn-glycerol + Choline phosphate (R01312, EC 3.1.4.3). Catalysed by phospholipase C: plcN (RSc0319).
- sn-Glycero-3-phosphocholine => sn-Glycerol 3-phosphate + Choline. sn-Glycero-3-phosphocholine + H2O <=> Choline + sn-Glycerol 3-phosphate (R01030, EC 3.1.4.46). Catalysed by glycerophosphoryl diester phosphodiesterase: ugpQ (RSc1268), glpQ (RSc0502).
- sn-Glycerol 3-phosphate <=> Glycerone phosphate. sn-Glycerol 3-phosphate + NAD+ <=> Glycerone phosphate + NADH + H+ (R00842, EC 1.1.1.94). Catalysed by glycerol-3-phosphate dehydrogenase (NAD(P)+): gpsA (RSc0357).
- 1-Acyl-sn-glycerol 3-phosphate => Phosphatidate. Phosphatidate + CoA <=> 1-Acyl-sn-glycerol 3-phosphate + Acyl-CoA (R02241, EC 2.3.1.51). Catalysed by 1-acyl-sn-glycerol-3-phosphate acyltransferase: RSc0522, plsC (RSc0680).
- sn-Glycerol 3-phosphate <=> Glycerone phosphate. sn-Glycerol 3-phosphate + NADP+ <=> Glycerone phosphate + NADPH + H+ (R00844, EC 1.1.1.94). Catalysed by glycerol-3-phosphate dehydrogenase (NAD(P)+): gpsA.
- sn-Glycerol 3-phosphate <=> Glycerone phosphate. sn-Glycerol 3-phosphate + FAD <=> Glycerone phosphate + FADH2 (R00848, EC 1.1.5.3). Catalysed by glycerol-3-phosphate dehydrogenase: glpD (RSc3045).
- sn-Glycerol 3-phosphate => 1-Acyl-sn-glycerol 3-phosphate. Acyl phosphate + sn-Glycerol 3-phosphate <=> 1-Acyl-sn-glycerol 3-phosphate + Orthophosphate (R12241, EC 2.3.1.275). Catalysed by acyl phosphate:glycerol-3-phosphate acyltransferase: RSc2546.
- Phosphatidylethanolamine => Ethanolamine phosphate + 1,2-Diacyl-sn-glycerol. Phosphatidylethanolamine + H2O <=> 1,2-Diacyl-sn-glycerol + Ethanolamine phosphate (R02052, EC 3.1.4.3). Catalysed by phospholipase C: plcN.
- Ethanolamine <=> Acetaldehyde. Ethanolamine <=> Acetaldehyde + Ammonia (R00749, EC 4.3.1.7). Catalysed by ethanolamine ammonia-lyase large subunit: eutB (RSc3127); ethanolamine ammonia-lyase small subunit: eutC (RSc3126).
- sn-Glycero-3-phosphoethanolamine => Ethanolamine + sn-Glycerol 3-phosphate. sn-Glycero-3-phosphoethanolamine + H2O <=> Ethanolamine + sn-Glycerol 3-phosphate (R01470, EC 3.1.4.46). Catalysed by glycerophosphoryl diester phosphodiesterase: ugpQ, glpQ.
- CDP-diacylglycerol => Phosphatidylglycerophosphate. CDP-diacylglycerol + sn-Glycerol 3-phosphate <=> CMP + Phosphatidylglycerophosphate (R01801, EC 2.7.8.5). Catalysed by CDP-diacylglycerol---glycerol-3-phosphate 3-phosphatidyltransferase: pgsA (RSc1072).
- Phosphatidylglycerophosphate => Phosphatidylglycerol. Phosphatidylglycerophosphate + H2O <=> Phosphatidylglycerol + Orthophosphate (R02029, EC 3.1.3.27). Catalysed by phosphatidylglycerophosphatase A: pgpA (RSc2769).
- Phosphatidylglycerol => 1,2-Diacyl-sn-glycerol + 1,2-Diacyl-sn-glycerol. Phosphatidylglycerol + H2O <=> 1,2-Diacyl-sn-glycerol + sn-Glycerol 3-phosphate (R02027, EC 3.1.4.3). Catalysed by phospholipase C: plcN.
- CDP-diacylglycerol + Phosphatidylglycerol => Cardiolipin. Phosphatidylglycerol + CDP-diacylglycerol <=> Cardiolipin + CMP (R02030, EC 2.7.8.41). Catalysed by cardiolipin synthase (CMP-forming): pgsA.
- Phosphatidylglycerol => Cardiolipin. 2 Phosphatidylglycerol <=> Cardiolipin + Glycerol (R07390, EC 2.7.8.-). Catalysed by cardiolipin synthase A/B: cls (RSp1211), RSc0470.

Modules complete in this genome
- Phosphatidylethanolamine (PE) biosynthesis, PA => PS => PE (M00093)
